A KEGG organism pathway
Organism: Oceaniferula spumae (Prokaryotes > Bacteria > Verrucomicrobiota > Oceaniferula)
Projected from a reference pathway through KEGG orthologs, so not all of it need apply to this organism.

Reaction sequence 1 (genes listed for only part of it)
(1) L-Aspartate => 4-Phospho-L-aspartate. ATP + L-Aspartate <=> ADP + 4-Phospho-L-aspartate (R00480, EC 2.7.2.4). Catalysed by aspartate kinase: NT6N_09830.
(2) 4-Phospho-L-aspartate => L-Aspartate 4-semialdehyde. L-Aspartate 4-semialdehyde + Orthophosphate + NADP+ <=> 4-Phospho-L-aspartate + NADPH + H+ (R02291, EC 1.2.1.11). Catalysed by aspartate-semialdehyde dehydrogenase: asd (NT6N_19800).
(3) L-Aspartate 4-semialdehyde <=> L-Homoserine. L-Homoserine + NAD+ <=> L-Aspartate 4-semialdehyde + NADH + H+ (R01773, EC 1.1.1.3). Catalysed by homoserine dehydrogenase: NT6N_17430. Alternatively: L-Homoserine + NADP+ <=> L-Aspartate 4-semialdehyde + NADPH + H+ (R01775, EC 1.1.1.3). Catalysed by homoserine dehydrogenase: NT6N_17430.
(4) L-Homoserine <=> O-Succinyl-L-homoserine. Succinyl-CoA + L-Homoserine <=> CoA + O-Succinyl-L-homoserine (R01777, EC 2.3.1.46). Catalysed by homoserine O-acetyltransferase/O-succinyltransferase: metX (NT6N_34750).
(5) O-Succinyl-L-homoserine => L-Cystathionine. O-Succinyl-L-homoserine + L-Cysteine <=> L-Cystathionine + Succinate (R03260, EC 2.5.1.48). Catalysed by cystathionine gamma-synthase: metC_metB (NT6N_07920).
(6) From the product of step 3: L-Homoserine => O-Phospho-L-homoserine. ATP + L-Homoserine <=> ADP + O-Phospho-L-homoserine (R01771, EC 2.7.1.39). Catalysed by homoserine kinase: thrB (NT6N_12870).
(7) O-Phospho-L-homoserine => L-Cystathionine. Reaction R13363. No gene is listed for this step.
(8) L-Cystathionine => L-Homocysteine. L-Cystathionine + H2O <=> L-Homocysteine + Ammonia + Pyruvate (R01286, EC 4.4.1.13). Catalysed by cysteine-S-conjugate beta-lyase: NT6N_37020.
(9) L-Homocysteine => L-Methionine. 5-Methyltetrahydrofolate + L-Homocysteine <=> Tetrahydrofolate + L-Methionine (R00946, EC 2.1.1.13). Catalysed by 5-methyltetrahydrofolate--homocysteine methyltransferase: metH (NT6N_30630).

Reaction sequence 2
(1) L-Serine <=> O-Acetyl-L-serine. L-Serine + Acetyl-CoA <=> O-Acetyl-L-serine + CoA (R00586, EC 2.3.1.30). Catalysed by serine O-acetyltransferase: NT6N_04780.
(2) O-Acetyl-L-serine + Hydrogen sulfide => L-Cysteine. O-Acetyl-L-serine + Hydrogen sulfide <=> L-Cysteine + Acetate (R00897, EC 2.5.1.47). Catalysed by cysteine synthase: NT6N_04920.

Reaction sequence 3 (genes listed for only part of it)
(1) L-Methionine => S-Adenosyl-L-methionine. Orthophosphate + Diphosphate + S-Adenosyl-L-methionine <=> ATP + L-Methionine + H2O (R00177, EC 2.5.1.6). Catalysed by S-adenosylmethionine synthetase: metK (NT6N_40150).
(2) S-Adenosyl-L-methionine => S-Adenosyl-L-homocysteine. S-Adenosyl-L-methionine + DNA cytosine <=> S-Adenosyl-L-homocysteine + 5-Methylcytosine in DNA (R04858, EC 2.1.1.37). Catalysed by DNA (cytosine-5)-methyltransferase 1: NT6N_02710, NT6N_02820, NT6N_05950, NT6N_25740.
(3) S-Adenosyl-L-homocysteine => L-Homocysteine. S-Adenosyl-L-homocysteine + H2O <=> Adenosine + L-Homocysteine (R00192, EC 3.13.2.1). Catalysed by adenosylhomocysteinase: ahcY (NT6N_40160).
(4) L-Serine + L-Homocysteine => L-Cystathionine. Reaction R01290. No gene is listed for this step.

Further reactions
  S-Adenosyl-L-methionine => S-Adenosylmethioninamine. S-Adenosyl-L-methionine + H+ <=> S-Adenosylmethioninamine + CO2 (R00178, EC 4.1.1.50). Catalysed by S-adenosylmethionine decarboxylase: NT6N_32170.
  S-Adenosylmethioninamine => 5'-Methylthioadenosine. S-Adenosylmethioninamine + Putrescine <=> 5'-Methylthioadenosine + Spermidine (R01920, EC 2.5.1.16). Catalysed by spermidine synthase: speE1 (NT6N_32220).
  5'-Methylthioadenosine => S-Methyl-5-thio-D-ribose 1-phosphate. 5'-Methylthioadenosine + Orthophosphate <=> Adenine + S-Methyl-5-thio-D-ribose 1-phosphate (R01402, EC 2.4.2.28). Catalysed by 5'-methylthioadenosine phosphorylase: mtnP (NT6N_11690); purine-nucleoside/S-methyl-5'-thioadenosine phosphorylase / adenosine deaminase: NT6N_37240.
  L-Homoserine => O-Acetyl-L-homoserine. Acetyl-CoA + L-Homoserine <=> CoA + O-Acetyl-L-homoserine (R01776, EC 2.3.1.31). Catalysed by homoserine O-acetyltransferase/O-succinyltransferase: metX.
  O-Acetyl-L-homoserine => L-Homocysteine. O-Acetyl-L-homoserine + Thiosulfate + Thioredoxin + H+ <=> L-Homocysteine + Sulfite + Thioredoxin disulfide + Acetate (R02026). Catalysed by cystathionine gamma-synthase: metC_metB.
  O-Acetyl-L-homoserine => L-Cystathionine. O-Acetyl-L-homoserine + L-Cysteine <=> L-Cystathionine + Acetate (R03217, EC 2.5.1.48). Catalysed by cystathionine gamma-synthase: metC_metB.
  O-Succinyl-L-homoserine => 2-Oxobutanoate. O-Succinyl-L-homoserine + H2O <=> 2-Oxobutanoate + Succinate + Ammonia (R00999, EC 2.5.1.48). Catalysed by cystathionine gamma-synthase: metC_metB.
  2-Oxobutanoate <=> (S)-2-Aminobutanoate. (S)-2-Aminobutanoate + 2-Oxoglutarate <=> 2-Oxobutanoate + L-Glutamate (R10991, EC 2.6.1.42). Catalysed by branched-chain amino acid aminotransferase: NT6N_08180, NT6N_10100.
  O-Succinyl-L-homoserine => L-Homocysteine. O-Succinyl-L-homoserine + Hydrogen sulfide <=> L-Homocysteine + Succinate (R01288, EC 2.5.1.48). Catalysed by cystathionine gamma-synthase: metC_metB.
  L-Cysteine <=> Pyruvate. L-Cysteine + H2O <=> Hydrogen sulfide + Pyruvate + Ammonia (R00782, EC 4.4.1.13). Catalysed by cysteine-S-conjugate beta-lyase: NT6N_37020.
  3-Sulfino-L-alanine => 3-Sulfinylpyruvate. 3-Sulfino-L-alanine + 2-Oxoglutarate <=> 3-Sulfinylpyruvate + L-Glutamate (R02619, EC 2.6.1.1). Catalysed by aspartate aminotransferase: aspC (NT6N_27070).
  L-Cysteine <=> Mercaptopyruvate. L-Cysteine + 2-Oxoglutarate <=> Mercaptopyruvate + Glutamate (R00896, EC 2.6.1.1). Catalysed by aspartate aminotransferase: aspC.
  L-Cysteate <=> 3-Sulfopyruvate. L-Cysteate + 2-Oxoglutarate <=> 3-Sulfopyruvate + L-Glutamate (R02433, EC 2.6.1.1). Catalysed by aspartate aminotransferase: aspC.
  L-Cysteine <=> D-Cysteine (R00903, EC 5.1.1.10). Catalysed by amino-acid racemase: NT6N_20960.
  L-Cystine => Thiocysteine. L-Cystine + H2O <=> Pyruvate + Ammonia + Thiocysteine (R02408, EC 4.4.1.13). Catalysed by cysteine-S-conjugate beta-lyase: NT6N_37020.
  L-Serine => Dehydroalanine. L-Serine <=> Dehydroalanine + H2O (R00590, EC 4.3.1.17). Catalysed by L-serine dehydratase: sdaA (NT6N_00130), NT6N_17670.
  3-Phosphonooxypyruvate <=> 3-Phospho-D-glycerate. 3-Phospho-D-glycerate + NAD+ <=> 3-Phosphonooxypyruvate + NADH + H+ (R01513, EC 1.1.1.95). Catalysed by D-3-phosphoglycerate dehydrogenase / 2-oxoglutarate reductase: NT6N_02310, serA (NT6N_37770).
  O-Phospho-L-serine => L-Cysteine. O-Phospho-L-serine + Hydrogen sulfide <=> L-Cysteine + Orthophosphate (R07274, EC 2.5.1.47). Catalysed by cysteine synthase: NT6N_04920.
  L-Methionine S-oxide => L-Methionine. L-Methionine + Thioredoxin disulfide + H2O <=> L-Methionine S-oxide + Thioredoxin (R02025, EC 1.8.4.14). Catalysed by L-methionine (R)-S-oxide reductase: NT6N_00440.
  (2R)-3-Sulfolactate <=> 3-Sulfopyruvate. (2R)-3-Sulfolactate + NAD+ <=> 3-Sulfopyruvate + NADH + H+ (R07136, EC 1.1.1.37). Catalysed by malate dehydrogenase: mdh (NT6N_40350).

The pathway described above: Cysteine and methionine metabolism - Oceaniferula spumae
KEGG pathway osu00270
Class: Metabolism > Amino acid metabolism

Modules complete in this genome
  Cysteine biosynthesis, serine => cysteine (M00021)
  Methionine biosynthesis, aspartate => homoserine => methionine (M00017)
